Pathway: Carbon fixation in photosynthetic organisms - Xanthomonas rydalmerensis
KEGG pathway xry00710
Organism: Xanthomonas rydalmerensis (Prokaryotes > Bacteria > other Gammaproteobacteria > Xanthomonas)
Projected from a reference pathway through KEGG orthologs, so not all of it need apply to this organism.
Only part of this genome's gene assignments is listed here.
Class: Metabolism > Energy metabolism

[Reductive pentose phosphate cycle (Calvin cycle) (module M00165, partly present)]
(1) CO2 + D-Ribulose 1,5-bisphosphate => 3-Phospho-D-glycerate. Reaction R00024.
(2) 3-Phospho-D-glycerate => 3-Phospho-D-glyceroyl phosphate. Reaction R01512.
(3) 3-Phospho-D-glyceroyl phosphate => D-Glyceraldehyde 3-phosphate. D-Glyceraldehyde 3-phosphate + Orthophosphate + NAD+ <=> 3-Phospho-D-glyceroyl phosphate + NADH + H+ (R01061, EC 1.2.1.12). Catalysed by glyceraldehyde 3-phosphate dehydrogenase (phosphorylating): gap (QN244_05195).
(4) D-Glyceraldehyde 3-phosphate <=> Glycerone phosphate (R01015, EC 5.3.1.1). Catalysed by triosephosphate isomerase (TIM): tpiA (QN244_14060).
(5) D-Glyceraldehyde 3-phosphate + Glycerone phosphate => D-Fructose 1,6-bisphosphate. Reaction R01068.
(6) D-Fructose 1,6-bisphosphate => D-Fructose 6-phosphate. Reaction R00762.
(7) D-Fructose 6-phosphate + D-Glyceraldehyde 3-phosphate <=> D-Erythrose 4-phosphate + D-Xylulose 5-phosphate (R01067, EC 2.2.1.1). Catalysed by transketolase: tkt (QN244_05065).
(8) D-Erythrose 4-phosphate + Glycerone phosphate => Sedoheptulose 1,7-bisphosphate. Reaction R01829.
(9) From the product of step 7: D-Erythrose 4-phosphate + D-Fructose 6-phosphate => Sedoheptulose 7-phosphate + D-Glyceraldehyde 3-phosphate. Sedoheptulose 7-phosphate + D-Glyceraldehyde 3-phosphate <=> D-Erythrose 4-phosphate + D-Fructose 6-phosphate (R08575, EC 2.2.1.2). Catalysed by transaldolase: tal (QN244_17135).
(10) From the product of step 8: Sedoheptulose 1,7-bisphosphate => Sedoheptulose 7-phosphate. Reaction R01845.
(11) Sedoheptulose 7-phosphate + D-Glyceraldehyde 3-phosphate <=> D-Ribose 5-phosphate + D-Xylulose 5-phosphate (R01641, EC 2.2.1.1). Catalysed by transketolase: tkt.
(12) D-Ribose 5-phosphate <=> D-Ribulose 5-phosphate (R01056, EC 5.3.1.6). Catalysed by ribose 5-phosphate isomerase A: rpiA (QN244_04865).
(13) From the product of step 11: D-Xylulose 5-phosphate => D-Ribulose 5-phosphate. D-Ribulose 5-phosphate <=> D-Xylulose 5-phosphate (R01529, EC 5.1.3.1). Catalysed by ribulose-phosphate 3-epimerase: rpe (QN244_19895).
(14) D-Ribulose 5-phosphate => D-Ribulose 1,5-bisphosphate. Reaction R01523.

[Further reactions]
  Phosphoenolpyruvate => Oxaloacetate. Orthophosphate + Oxaloacetate <=> H2O + Phosphoenolpyruvate + CO2 (R00345, EC 4.1.1.31). Catalysed by phosphoenolpyruvate carboxylase: ppc (QN244_17505).
